# X-linked warfarin sensitivity

Organism: Mus musculus
Source: Rat Genome Database disease ontology annotations
Evidence codes: ISO sequence orthology

An inherited metabolic disorder that is characterized by bleeding complications when given warfarin for anticoagulation and that has material basis in variation in the F9 gene on chromosome Xq27.

Genes annotated directly (1):
- F9 (coagulation factor IX): ISO from OMIM; ISO from ClinVar PMID:10094553

Identifier: DOID:0080839
Synonyms: COUMARIN SENSITIVITY, X-LINKED
Parent terms: is a warfarin sensitivity
